698960.3 (emmamglass/bacterialvaginosis_interactions): Glyoxylate and dicarboxylate metabolism
Organism: Gardnerella greenwoodii 00703Dmash
3 reactions and 3 genes.
The model file names no subsystems; reactions are grouped by the subsystem or pathway that their identifiers have in BiGG, VMH, KEGG or MetaCyc, so a group may be only a fragment of its pathway.
Identifiers like gva:HMPREF0424_0795 are KEGG genes, often of other species, which seem to stand in for this genome's matching genes.

reaction | equation | compartment | EC | gene rule | PMID
Phosphoglycolate Phosphatase, Glyoxysomal | 2-Phosphoglycolate + H2O → Phosphate + Glycolate | cytosol | 3.1.3.18 | gva:HMPREF0424_0795 or cgy:CGLY_10085 | -
Formyltetrahydrofolate Hydrolase | H2O + 10-Formyltetrahydrofolate ⇌ Formate + H+ + Tetrahydrofolate | cytosol | 3.5.1.10 | hje:HacjB3_04890 | -
3-Oxalomalate Glyoxylate-Lyase (Oxaloacetate-Forming) | 3-Oxalomalate ⇌ Glyoxalate + Oxaloacetate | cytosol | 4.1.3.13 | - | -

Genes: gva:HMPREF0424_0795, cgy:CGLY_10085, hje:HacjB3_04890